A KEGG organism pathway
Organism: Pseudomonas solani Sm006 (Prokaryotes > Bacteria > other Gammaproteobacteria > Pseudomonas)
Derived from the reference map by orthology, which does not show that the pathway is active here.

## Reactions
- UDP-alpha-D-galactose <=> UDP-glucose. UDP-glucose <=> UDP-alpha-D-galactose (R00291, EC 5.1.3.2). Catalysed by UDP-glucose 4-epimerase: galE (PSm6_21350).
- alpha-D-Glucose <=> alpha-D-Glucose 6-phosphate. ATP + alpha-D-Glucose <=> ADP + alpha-D-Glucose 6-phosphate (R01786, EC 2.7.1.2). Catalysed by glucokinase: glk (PSm6_47910).
- D-Glucose 1-phosphate <=> UDP-glucose. UTP + D-Glucose 1-phosphate <=> Diphosphate + UDP-glucose (R00289, EC 2.7.7.9). Catalysed by UTP--glucose-1-phosphate uridylyltransferase: galU_1 (PSm6_47820), galU_2 (PSm6_56920).
- D-Glucose 1-phosphate <=> alpha-D-Glucose 6-phosphate (R00959, EC 5.4.2.2). Catalysed by phosphomannomutase / phosphoglucomutase: PSm6_21820.

## Compounds on the reference map, across all species
UDP-glucose; D-Glucose; UDP-alpha-D-galactose; D-Fructose 6-phosphate; Sucrose; D-Fructose; D-Glucose 1-phosphate; Glycerone phosphate; Glycerol; D-Glyceraldehyde 3-phosphate; D-Galactose; myo-Inositol; D-Mannose; Lactose; alpha-D-Glucose; alpha-D-Galactose 1-phosphate; Raffinose; D-Glyceraldehyde; alpha-D-Glucose 6-phosphate; D-Sorbitol; D-Tagatose; D-Galactonate; alpha-D-Galactose; D-Tagatose 6-phosphate; D-Galactose 6-phosphate; N-Acetyl-D-galactosamine; 2-Dehydro-3-deoxy-D-galactonate; alpha-D-Galactosyl-(1->3)-1D-myo-inositol; 2-Dehydro-3-deoxy-6-phospho-D-galactonate; Stachyose; Galactitol; D-Galactosamine; D-Galactono-1,5-lactone; D-Galactono-1,4-lactone; UDP-alpha-D-galactofuranose; D-Tagatose 1,6-bisphosphate; Lactose 6'-phosphate; Melibiitol; Epimelibiose; 3-beta-D-Galactosyl-sn-glycerol; Melibiose; D-Gal alpha 1->6D-Gal alpha 1->6D-Glucose; Galactan; Galactitol 1-phosphate; N-Acetyl-D-galactosamine 6-phosphate; D-Galactosamine 6-phosphate

This pathway is Galactose metabolism - Pseudomonas solani Sm006.
KEGG pathway psoa00052
Class: Metabolism > Carbohydrate metabolism

## Related pathways
- Glycolysis / Gluconeogenesis; Pentose phosphate pathway; Pentose and glucuronate interconversions; Fructose and mannose metabolism; Amino sugar and nucleotide sugar metabolism
